A KEGG organism pathway
Organism: Amycolatopsis orientalis (Prokaryotes > Bacteria > Actinomycetota > Amycolatopsis)
The steps and any description are KEGG's general ones. This genome's genes are matched to them by orthology.

Reaction sequence 1
Step 1: L-Aspartate => 4-Phospho-L-aspartate. ATP + L-Aspartate <=> ADP + 4-Phospho-L-aspartate (R00480, EC 2.7.2.4). Catalysed by aspartate kinase: SD37_02315, SD37_16925.
Step 2: 4-Phospho-L-aspartate => L-Aspartate 4-semialdehyde. L-Aspartate 4-semialdehyde + Orthophosphate + NADP+ <=> 4-Phospho-L-aspartate + NADPH + H+ (R02291, EC 1.2.1.11). Catalysed by aspartate-semialdehyde dehydrogenase: SD37_02320.
Step 3: L-Aspartate 4-semialdehyde => (2S,4S)-4-Hydroxy-2,3,4,5-tetrahydrodipicolinate. L-Aspartate 4-semialdehyde + Pyruvate <=> (2S,4S)-4-Hydroxy-2,3,4,5-tetrahydrodipicolinate + H2O (R10147, EC 4.3.3.7). Catalysed by 4-hydroxy-tetrahydrodipicolinate synthase: SD37_20430, SD37_01985, SD37_09815, SD37_12230.
Step 4: (2S,4S)-4-Hydroxy-2,3,4,5-tetrahydrodipicolinate => 2,3,4,5-Tetrahydrodipicolinate. 2,3,4,5-Tetrahydrodipicolinate + NAD+ + H2O <=> (2S,4S)-4-Hydroxy-2,3,4,5-tetrahydrodipicolinate + NADH + H+ (R04198, EC 1.17.1.8). Catalysed by 4-hydroxy-tetrahydrodipicolinate reductase: SD37_12180. Alternatively: 2,3,4,5-Tetrahydrodipicolinate + NADP+ + H2O <=> (2S,4S)-4-Hydroxy-2,3,4,5-tetrahydrodipicolinate + NADPH + H+ (R04199, EC 1.17.1.8). Catalysed by 4-hydroxy-tetrahydrodipicolinate reductase: SD37_12180.
Step 5: 2,3,4,5-Tetrahydrodipicolinate => N-Succinyl-2-L-amino-6-oxoheptanedioate. Succinyl-CoA + 2,3,4,5-Tetrahydrodipicolinate + H2O <=> CoA + N-Succinyl-2-L-amino-6-oxoheptanedioate (R04365, EC 2.3.1.117). Catalysed by 2,3,4,5-tetrahydropyridine-2,6-dicarboxylate N-succinyltransferase: SD37_36100.
Step 6: N-Succinyl-2-L-amino-6-oxoheptanedioate <=> N-Succinyl-LL-2,6-diaminoheptanedioate. N-Succinyl-LL-2,6-diaminoheptanedioate + 2-Oxoglutarate <=> N-Succinyl-2-L-amino-6-oxoheptanedioate + L-Glutamate (R04475, EC 2.6.1.17). Catalysed by acetylornithine/N-succinyldiaminopimelate aminotransferase: SD37_24900; N-succinyldiaminopimelate aminotransferase: SD37_39065.
Step 7: N-Succinyl-LL-2,6-diaminoheptanedioate => LL-2,6-Diaminoheptanedioate. N-Succinyl-LL-2,6-diaminoheptanedioate + H2O <=> Succinate + LL-2,6-Diaminoheptanedioate (R02734, EC 3.5.1.18). Catalysed by succinyl-diaminopimelate desuccinylase: SD37_36090.
Step 8: LL-2,6-Diaminoheptanedioate <=> meso-2,6-Diaminoheptanedioate (R02735, EC 5.1.1.7). Catalysed by diaminopimelate epimerase: SD37_12800.
Step 9: meso-2,6-Diaminoheptanedioate => L-Lysine. meso-2,6-Diaminoheptanedioate <=> L-Lysine + CO2 (R00451, EC 4.1.1.20). Catalysed by diaminopimelate decarboxylase: SD37_01970, SD37_07495.

Further reactions
* 2-Oxoadipate <=> L-2-Aminoadipate. L-2-Aminoadipate + 2-Oxoglutarate <=> 2-Oxoadipate + L-Glutamate (R01939, EC 2.6.1.39). Catalysed by 2-aminoadipate transaminase: SD37_00060, SD37_18200.
* meso-2,6-Diaminoheptanedioate => UDP-N-acetylmuramoyl-L-alanyl-gamma-D-glutamyl-meso-2,6-diaminopimelate. ATP + UDP-N-acetylmuramoyl-L-alanyl-D-glutamate + meso-2,6-Diaminoheptanedioate <=> ADP + Orthophosphate + UDP-N-acetylmuramoyl-L-alanyl-gamma-D-glutamyl-meso-2,6-diaminopimelate (R02788, EC 6.3.2.13). Catalysed by UDP-N-acetylmuramoyl-L-alanyl-D-glutamate--2,6-diaminopimelate ligase: SD37_12490.
* UDP-N-acetylmuramoyl-L-alanyl-gamma-D-glutamyl-meso-2,6-diaminopimelate => UDP-N-acetylmuramoyl-L-alanyl-D-glutamyl-6-carboxy-L-lysyl-D-alanyl-D-alanine. ATP + UDP-N-acetylmuramoyl-L-alanyl-gamma-D-glutamyl-meso-2,6-diaminopimelate + D-Alanyl-D-alanine <=> ADP + Orthophosphate + UDP-N-acetylmuramoyl-L-alanyl-D-glutamyl-6-carboxy-L-lysyl-D-alanyl-D-alanine (R04617, EC 6.3.2.10). Catalysed by UDP-N-acetylmuramoyl-tripeptide--D-alanyl-D-alanine ligase: SD37_12495.
* L-Homoserine <=> L-Aspartate 4-semialdehyde. L-Homoserine + NAD+ <=> L-Aspartate 4-semialdehyde + NADH + H+ (R01773, EC 1.1.1.3). Catalysed by homoserine dehydrogenase: SD37_07500.
* L-Homoserine <=> L-Aspartate 4-semialdehyde. L-Homoserine + NADP+ <=> L-Aspartate 4-semialdehyde + NADPH + H+ (R01775, EC 1.1.1.3). Catalysed by homoserine dehydrogenase: SD37_07500.

The pathway described above: Lysine biosynthesis - Amycolatopsis orientalis
KEGG pathway aori00300
Class: Metabolism > Amino acid metabolism

Modules complete in this genome
* Lysine biosynthesis, succinyl-DAP pathway, aspartate => lysine (M00016)
